Organism: Gossypium hirsutum
Source: MapMan bin assignment (PLAZA 5.0)

Genes assigned to this bin (3):
- Gohir.A01G221776
- Gohir.D06G122500
- Gohir.A06G118600

MapMan bin: RNA biosynthesis > RNA polymerase II-dependent transcription > transcription co-activation > MEDIATOR complex > head module > component MED8
Identifier: 15.3.4.4.1.2
Parent bin: RNA biosynthesis > RNA polymerase II-dependent transcription > transcription co-activation > MEDIATOR complex > head module
